PpGpp biosynthesis in Marinobacter adhaerens HP15

Class: Purine metabolism. Proteins placed by automatic annotation (unreviewed entries).

Sub-pathway: ppGpp from GDP
Step 1 of 1: guanosine-3',5'-bis(diphosphate) 3'-diphosphatase (EC 3.1.7.2). Genes: HP15_305 (E4PL27)
  guanosine 3',5'-bis(diphosphate) + H2O = GDP + diphosphate + H(+) [RHEA:14253]
